Organism: Daucus carota
Source: MapMan bin assignment (PLAZA 5.0)

Reductase (5):
DCAR_017514, DCAR_013836, DCAR_017326, DCAR_022451, DCAR_025980

MapMan bin: Protein modification > S-nitrosylation
Identifier: 18.7
Parent bin: Protein modification
Child terms with annotated genes: Protein modification > S-nitrosylation > protein-S-nitrosothiol reductase (TRX5) (5)
